Malonyl-CoA biosynthesis in Thermopolyspora flexuosa

Class: Lipid metabolism. Proteins placed by automatic annotation (unreviewed entries).

Sub-pathway: malonyl-CoA from acetyl-CoA
Step 1 of 1: acetyl-CoA carboxytransferase (EC 2.1.3.15). Genes: accD (FHX40_0508, A0A543ITG4)
  N(6)-carboxybiotinyl-L-lysyl-[protein] + acetyl-CoA = N(6)-biotinyl-L-lysyl-[protein] + malonyl-CoA [RHEA:54728]
